Organism: Carica papaya
Source: MapMan bin assignment (PLAZA 5.0)

Genes assigned to this bin (1):
- Cpa.g.sc20.223

MapMan bin: Lipid metabolism > fatty acid biosynthesis > plastidial fatty acid synthase (ptFAS) system > hydroxyacyl-ACP dehydratase (ptHD)
Identifier: 5.1.4.3
Parent bin: Lipid metabolism > fatty acid biosynthesis > plastidial fatty acid synthase (ptFAS) system
